L-threonine biosynthesis in Sphingobacterium spiritivorum ATCC 33861

Class: Amino-acid biosynthesis. Proteins placed by automatic annotation (unreviewed entries).

Sub-pathway: L-threonine from L-aspartate
Step 1 of 5: aspartate kinase (EC 2.7.2.4). Genes: lysC (HMPREF0766_13520, D7VRB6), lysC2 (HMPREF0766_13592, D7VRI8)
  L-aspartate + ATP = 4-phospho-L-aspartate + ADP [RHEA:23776]
Step 1 of 5: aspartate kinase (EC 2.7.2.4); homoserine dehydrogenase (EC 1.1.1.3). Genes: thrA (HMPREF0766_12530, D7VNG0)
  L-aspartate + ATP = 4-phospho-L-aspartate + ADP [RHEA:23776]
  L-homoserine + NAD(+) = L-aspartate 4-semialdehyde + NADH + H(+) [RHEA:15757]
  L-homoserine + NADP(+) = L-aspartate 4-semialdehyde + NADPH + H(+) [RHEA:15761]
Step 2 of 5: aspartate-semialdehyde dehydrogenase (EC 1.2.1.11). Genes: asd (HMPREF0766_11852, D7VLI2)
  L-aspartate 4-semialdehyde + phosphate + NADP(+) = 4-phospho-L-aspartate + NADPH + H(+) [RHEA:24284]
Step 3 of 5: homoserine dehydrogenase (EC 1.1.1.3). Genes: hom (HMPREF0766_11412, D7VK93)
  L-homoserine + NADP(+) = L-aspartate 4-semialdehyde + NADPH + H(+) [RHEA:15761]
Step 4 of 5: homoserine kinase (EC 2.7.1.39). Genes: thrB (HMPREF0766_12531, D7VNG1)
  L-homoserine + ATP = O-phospho-L-homoserine + ADP + H(+) [RHEA:13985]
Step 5 of 5: threonine synthase (EC 4.2.3.1). Genes: thrC (HMPREF0766_12532, D7VNG2)
  O-phospho-L-homoserine + H2O = L-threonine + phosphate [RHEA:10840]
